Organism: Raineyella fluvialis CBA3103, genome GCF_009646095.1 (Actinomycetota); 5 of 9 orthologous groups of one pathway present.

- NadB, Aspartate oxidase (COG0029; EC 1.4.3.16): Rai3103_RS11410 (WP_153572707.1, 580 aa)
- NadA, Quinolinate synthase (COG0379; EC 2.5.1.72): Rai3103_RS11415 (WP_228488877.1, 336 aa)
- NadC, Nicotinate-nucleotide pyrophosphorylase (COG0157; EC 2.4.2.19): Rai3103_RS11405 (WP_153572706.1, 304 aa)
- PncB, Nicotinate phosphoribosyltransferase (COG1488; EC 6.3.4.21): Rai3103_RS00865 (WP_228489056.1, 435 aa)
- NadE, NAD+ synthase (COG0171; EC 6.3.1.5): Rai3103_RS15675 (WP_153573356.1, 679 aa)
Not found in this genome: NadD (COG1057), NadR (COG1056), PncC (COG1546), NadR3 (COG3172)

Pathway or system: NAD biosynthesis.
